# Fatty acid biosynthesis - Natronococcus occultus
KEGG pathway nou00061
Organism: Natronococcus occultus (Prokaryotes > Archaea > Methanobacteriota > Natronococcus)
Genes are placed on KEGG's reference pathway by orthology. The organism may not use every step.
Class: Metabolism > Lipid metabolism

## Reactions
  Acetoacetyl-[acp] <=> (3R)-3-Hydroxybutanoyl-[acyl-carrier protein]. (3R)-3-Hydroxybutanoyl-[acyl-carrier protein] + NADP+ <=> Acetoacetyl-[acp] + NADPH + H+ (R04533, EC 1.1.1.100). Catalysed by 3-oxoacyl-[acyl-carrier protein] reductase: Natoc_1245, Natoc_1370, Natoc_2134, Natoc_2477, Natoc_4140, Natoc_4238.
  3-Oxohexanoyl-[acp] <=> (3R)-3-Hydroxyhexanoyl-[acyl-carrier protein]. (3R)-3-Hydroxyhexanoyl-[acyl-carrier protein] + NADP+ <=> 3-Oxohexanoyl-[acp] + NADPH + H+ (R04953, EC 1.1.1.100). Catalysed by 3-oxoacyl-[acyl-carrier protein] reductase: Natoc_1245, Natoc_1370, Natoc_2134, Natoc_2477, Natoc_4140, Natoc_4238.
  3-Oxooctanoyl-[acp] <=> (3R)-3-Hydroxyoctanoyl-[acyl-carrier protein]. (3R)-3-Hydroxyoctanoyl-[acyl-carrier protein] + NADP+ <=> 3-Oxooctanoyl-[acp] + NADPH + H+ (R04536, EC 1.1.1.100). Catalysed by 3-oxoacyl-[acyl-carrier protein] reductase: Natoc_1245, Natoc_1370, Natoc_2134, Natoc_2477, Natoc_4140, Natoc_4238.
  3-Oxodecanoyl-[acp] <=> (3R)-3-Hydroxydecanoyl-[acyl-carrier protein]. (3R)-3-Hydroxydecanoyl-[acyl-carrier protein] + NADP+ <=> 3-Oxodecanoyl-[acp] + NADPH (R04534, EC 1.1.1.100). Catalysed by 3-oxoacyl-[acyl-carrier protein] reductase: Natoc_1245, Natoc_1370, Natoc_2134, Natoc_2477, Natoc_4140, Natoc_4238.
  3-Oxododecanoyl-[acp] <=> (3R)-3-Hydroxydodecanoyl-[acyl-carrier protein]. (3R)-3-Hydroxydodecanoyl-[acyl-carrier protein] + NADP+ <=> 3-Oxododecanoyl-[acp] + NADPH + H+ (R04964, EC 1.1.1.100). Catalysed by 3-oxoacyl-[acyl-carrier protein] reductase: Natoc_1245, Natoc_1370, Natoc_2134, Natoc_2477, Natoc_4140, Natoc_4238.
  3-Oxotetradecanoyl-[acp] <=> (3R)-3-Hydroxytetradecanoyl-[acyl-carrier protein]. (3R)-3-Hydroxytetradecanoyl-[acyl-carrier protein] + NADP+ <=> 3-Oxotetradecanoyl-[acp] + NADPH + H+ (R04566, EC 1.1.1.100). Catalysed by 3-oxoacyl-[acyl-carrier protein] reductase: Natoc_1245, Natoc_1370, Natoc_2134, Natoc_2477, Natoc_4140, Natoc_4238.
  3-Oxohexadecanoyl-[acp] <=> (3R)-3-Hydroxypalmitoyl-[acyl-carrier protein]. (3R)-3-Hydroxypalmitoyl-[acyl-carrier protein] + NADP+ <=> 3-Oxohexadecanoyl-[acp] + NADPH + H+ (R04543, EC 1.1.1.100). Catalysed by 3-oxoacyl-[acyl-carrier protein] reductase: Natoc_1245, Natoc_1370, Natoc_2134, Natoc_2477, Natoc_4140, Natoc_4238.
  Acetyl-CoA <=> Malonyl-CoA. ATP + Acetyl-CoA + HCO3- <=> ADP + Orthophosphate + Malonyl-CoA (R00742, EC 6.4.1.2). Catalysed by acetyl-CoA/propionyl-CoA/long-chain acyl-CoA carboxylase, biotin carboxylase, biotin carboxyl carrier protein: Natoc_1449.
  Hexadecanoic acid => Palmitoyl-CoA. ATP + Hexadecanoic acid + CoA <=> AMP + Palmitoyl-CoA + Diphosphate (R01280, EC 6.2.1.3). Catalysed by long-chain-fatty-acid---CoA ligase: Natoc_0225, Natoc_1440.
  3-Oxoacyl-[acyl-carrier protein] <=> (3R)-3-Hydroxyacyl-[acyl-carrier protein]. (3R)-3-Hydroxyacyl-[acyl-carrier protein] + NADP+ <=> 3-Oxoacyl-[acyl-carrier protein] + NADPH + H+ (R02767, EC 1.1.1.100). Catalysed by 3-oxoacyl-[acyl-carrier protein] reductase: Natoc_1245, Natoc_1370, Natoc_2134, Natoc_2477, Natoc_4140, Natoc_4238.
  3-Oxostearoyl-[acp] <=> (3R)-3-Hydroxyoctadecanoyl-[acyl-carrier protein]. 3-Oxostearoyl-[acp] + NADPH + H+ <=> (3R)-3-Hydroxyoctadecanoyl-[acyl-carrier protein] + NADP+ (R07763, EC 1.1.1.100). Catalysed by 3-oxoacyl-[acyl-carrier protein] reductase: Natoc_1245, Natoc_1370, Natoc_2134, Natoc_2477, Natoc_4140, Natoc_4238.
  Long-chain fatty acid => Long-chain acyl-CoA. ATP + Long-chain fatty acid + CoA <=> AMP + Diphosphate + Long-chain acyl-CoA (R00390, EC 6.2.1.3). Catalysed by long-chain-fatty-acid---CoA ligase: Natoc_0225, Natoc_1440.

## Modules complete in this genome
  beta-Oxidation, acyl-CoA synthesis (M00086)
